MapMan bin: Cellular respiration > glycolysis > cytosolic glycolysis > pyruvate kinase
Species: Zea mays
Database: MapMan bin assignment (PLAZA 5.0)
Identifier: 2.1.1.8
Parent bin: Cellular respiration > glycolysis > cytosolic glycolysis

Genes assigned to this bin (3):
- LOC100283452 (pyruvate kinase, cytosolic isozyme)
- LOC100283899 (pyruvate kinase, cytosolic isozyme)
- LOC542177 (PK protein)
